Nucleotide excision repair - Buchnera aphidicola F009 (Myzus persicae)
KEGG pathway bapf03420
Organism: Buchnera aphidicola F009 (Myzus persicae) (Prokaryotes > Bacteria > Enterobacteria > Buchnera)
Genes are placed on KEGG's reference pathway by orthology. The organism may not use every step.
Class: Genetic Information Processing > Replication and repair

Nucleotide excision repair (NER) is a mechanism to recognize and repair bulky DNA damage caused by compounds, environmental carcinogens, and exposure to UV-light. In humans hereditary defects in the NER pathway are linked to at least three diseases: xeroderma pigmentosum (XP), Cockayne syndrome (CS), and trichothiodystrophy (TTD). The repair of damaged DNA involves at least 30 polypeptides within two different sub-pathways of NER known as transcription-coupled repair (TCR-NER) and global genome repair (GGR-NER). TCR refers to the expedited repair of lesions located in the actively transcribed strand of genes by RNA polymerase II (RNAP II). In GGR-NER the first step of damage recognition involves XPC-hHR23B complex together with XPE complex (in prokaryotes, uvrAB complex). The following steps of GGR-NER and TCR-NER are similar.

Genes:
  lig (BUMPF009_CDS00523): Lig [K01972; EC 6.5.1.2]
  mfd (BUMPF009_CDS00303): Mfd [K03723; EC 5.6.2.4]
